A KEGG organism pathway
Organism: Heterocephalus glaber (naked mole-rat) (Eukaryotes > Animals > Mammals > Rodents)
The steps and any description are KEGG's general ones. This genome's genes are matched to them by orthology.

Interactions and regulation (reference wiring, genes placed by orthology)
* Tgfb1/Tgfb2/Tgfb3 activates the complex of Tgfbr1 + Tgfbr2.
* Tgfbr1 activates Smad3 by phosphorylation.
* Smad3 changes state to Smad3.
* Smad3 induces expression of Cdkn1a.
* Mapk9/Mapk10/Mapk8 activates Smad3 by phosphorylation.
* Smad3 induces expression of Myc.
* Egr2/Egr3 induces expression of Faslg.
* Egr2/Egr3 binds Ep300/Crebbp.
* Nfkb1 inhibits Nfkb1/Rela.
* Nfkb1/Rela induces expression of Mmp9 and Bcl2.
* Nfkb1/Rela dissociates from Nfkbia.
* Faslg activates Fas.
* Fas activates Fadd.
* Fadd activates the complex of Casp8 + Casp10.
* The complex of Casp8 + Casp10 activates Bid/LOC101722472 and Casp3/LOC101696390/101723884 [CASP3].
* Pik3ca group (Pik3ca, Pik3cd, Pik3cb, Pik3r1, Pik3r3, Pik3r2) indirectly activates Akt1/Akt3/Akt2 by phosphorylation.
* Akt1/Akt3/Akt2 activates Chuk/Ikbkb/Ikbkg by phosphorylation.
* Akt1/Akt3/Akt2 inhibits Bad by phosphorylation.
* Chuk/Ikbkb/Ikbkg activates Nfkbia.
* Caspase-12 activates Casp3/LOC101696390/101723884 [CASP3].
* Tp53 induces expression of Bax, Fas and Cdkn1a.
* Cdkn1a inhibits the complex of Ccne2/Ccne1 + Cdk2 and the complex of Cdk2 + Ccna2/Ccna1.
* The complex of Ccne2/Ccne1 + Cdk2 activates Rb1.
* Rb1 dissociates from E2f1/E2f2/E2f3.
* Bcl2 inhibits Bax.
* Apaf1 activates Casp9.
* Apaf1 binds Cycs group (Cycs, 101697060 [CYC], 101698192 [CYC], 101700356 [CYC], 101704529 [CYC], 101704956 [CYC], 101706454 [CYC], 101711005 [CYC], 101713105 [CYC], 101721536 [CYC], 101723798 [CYC], 101724567 [CYC]).
* Casp9 activates Casp3/LOC101696390/101723884 [CASP3].
* Birc5 inhibits Casp9 and Casp3/LOC101696390/101723884 [CASP3].
* Atp6ap1 binds Prkca/Prkcb/Prkcg.
* Ccne2/Ccne1 dissociates from Rb1.
* Jak1 group (Jak1, Jak2, Jak3, Tyk2) activates Stat1 group (Stat1, Stat2, Stat4, Stat5b, Stat6) and Stat3 by phosphorylation.
* Mapk9/Mapk10/Mapk8 activates Jun and Smad4.
* Nfatc1 group (Nfatc1, Nfatc2, Nfatc3, Nfatc4) induces expression of Tnf.
* Calcium cation activates Ptk2b.
* Ptk2b activates Src.
* Src activates Grb2.
* Grb2 activates Sos2/Sos1.
* Sos2/Sos1 activates Hras/Kras/Nras.
* Hras/Kras/Nras activates Araf/Braf/Raf1 and Map3k1.
* Araf/Braf/Raf1 activates Map2k1/Map2k2 by phosphorylation.
* Map2k1/Map2k2 activates Mapk3/Mapk1 by phosphorylation.
* Mapk3/Mapk1 indirectly activates Creb1 group (Creb1, Creb3l1, Creb3l4, Creb3l2, Creb3l3, Creb3, Atf2, Atf4, Creb5, Atf6b) by phosphorylation.
* Prkca/Prkcb/Prkcg activates Araf/Braf/Raf1.
* Nfkbia dissociates from Nfkb1/Rela.
* The complex of Creb1 group + Atf2 induces expression of Cxcl8 and Pcna.
* Jun/Fos induces expression of Mmp9.
* Tlr2 activates the complex of Myd88 + Tirap.
* The complex of Myd88 + Tirap activates the complex of Irak1 + Irak4.
* The complex of Irak1 + Irak4 activates Tirap.
* Nfkb1/Rela induces expression of Tnf and Il6.
* Irak4 activates Tlr4 and Traf6.
* Traf6 activates Tab1.
* Tlr3 activates Ticam1.
* Ticam1 activates Traf3.
* Traf3 activates Tbk1.
* Map3k7 activates Chuk/Ikbkb/Ikbkg, Map2k1/Map2k2, Map2k3/Map2k6 and Map2k4/Map2k7 by phosphorylation.
* Chuk/Ikbkb/Ikbkg phosphorylates Nfkbia.
* Map2k3/Map2k6 activates Mapk11 group (Mapk11, Mapk12, Mapk13, Mapk14) by phosphorylation.
* Mapk11 group activates Mapk9 group (Mapk9, Mapk10, Mapk8, Jun).
* Map2k1/Map2k2 activates Mapk11 group and Mapk9/Mapk10/Mapk8 by phosphorylation.
* Mapk9/Mapk10/Mapk8 activates Src.
* Mapk9/Mapk10/Mapk8 activates Mapk9 group by phosphorylation.
* LOC101697163 activates Ifnar1.
* Ifnar1 indirectly activates the complex of Stat1 + Stat2 by phosphorylation.
* The complex of Stat1 + Stat2 induces expression of Myd88.
* Rigi activates Mavs.
* Mavs activates Traf3.
* Ifih1 activates Mavs.
* The complex of Tbk1 + Ikbke activates Irf3/Irf7 by phosphorylation.
* Irf3/Irf7 induces expression of LOC101697163 and Ifnb1/LOC101723869.

Genes
* Pik3ca (101711934): phosphatidylinositol-4,5-bisphosphate 3-kinase catalytic subunit alpha [K00922; EC 2.7.1.153]
* Pik3cd (101712941): phosphatidylinositol-4,5-bisphosphate 3-kinase catalytic subunit delta [K00922; EC 2.7.1.153]
* Pik3cb (101715249): phosphatidylinositol-4,5-bisphosphate 3-kinase catalytic subunit beta [K00922; EC 2.7.1.153]
* Mmp9 (101717243): matrix metallopeptidase 9 [K01403; EC 3.4.24.35]
* Apaf1 (101706721): apoptotic peptidase activating factor 1 [K02084]
* Bad (101726042): BCL2 associated agonist of cell death [K02158]
* Bax (101713575): BCL2 associated X, apoptosis regulator [K02159]
* Bcl2 (101701667): BCL2, apoptosis regulator [K02161]
* LOC101696390 (101696390): caspase-3 [K02187; EC 3.4.22.56]
* Casp3 (101712867): caspase 3 [K02187; EC 3.4.22.56]
* 101723884: caspase-3-like [K02187; EC 3.4.22.56]
* Cdk2 (101725353): cyclin dependent kinase 2 [K02206; EC 2.7.11.22]
* Fadd (101709972): Fas associated via death domain [K02373]
* Nfkb1 (101696485): nuclear factor kappa B subunit 1 [K02580]
* Pik3r1 (101703691): phosphoinositide-3-kinase regulatory subunit 1 [K02649]
* Pik3r3 (101717096): phosphatidylinositol 3-kinase regulatory subunit gamma [K02649]
* Pik3r2 (101718815): phosphoinositide-3-kinase regulatory subunit 2 [K02649]
* Prkca (101716044): protein kinase C alpha [K02677; EC 2.7.11.13]
* Hras (101716053): HRas proto-oncogene, GTPase [K02833]
* Sos2 (101701753): SOS Ras/Rho guanine nucleotide exchange factor 2 [K03099]
* Sos1 (101707893): SOS Ras/Rac guanine nucleotide exchange factor 1 [K03099]
* Tnf (101718432): tumor necrosis factor [K03156]
* Traf3 (101718736): TNF receptor associated factor 3 [K03174]
* Traf6 (101697126): TNF receptor associated factor 6 [K03175; EC 2.3.2.27]
* Atp6ap1 (101705200): ATPase H+ transporting accessory protein 1 [K03662]
* Grb2 (101717035): growth factor receptor bound protein 2 [K04364]
* Braf (101702762): B-Raf proto-oncogene, serine/threonine kinase [K04365; EC 2.7.11.1]
* Raf1 (101721841): Raf-1 proto-oncogene, serine/threonine kinase [K04366; EC 2.7.11.1]
* Map2k1 (101715628): mitogen-activated protein kinase kinase 1 [K04368; EC 2.7.12.2]
* Map2k2 (101707562): mitogen-activated protein kinase kinase 2 [K04369; EC 2.7.12.2]
* Mapk3 (101702687): mitogen-activated protein kinase 3 [K04371; EC 2.7.11.24]
* Mapk1 (101706099): mitogen-activated protein kinase 1 [K04371; EC 2.7.11.24]
* Atf4 (101724287): activating transcription factor 4 [K04374]
* Elk1 (101725319): ELK1, ETS transcription factor [K04375]
* Myc (101704740): v-myc avian myelocytomatosis viral oncogene homolog [K04377]
* Fos (101718383): Fos proto-oncogene, AP-1 transcription factor subunit [K04379]
* Tgfbr2 (101704397): transforming growth factor beta receptor 2 [K04388; EC 2.7.11.30]
* Faslg (101698642): Fas ligand [K04389]
* Fas (101704746): Fas cell surface death receptor [K04390]
* Casp8 (101702773): caspase 8 [K04398; EC 3.4.22.61]
* Casp9 (101702898): caspase 9 [K04399; EC 3.4.22.62]
* Casp10 (101712620): caspase 10 [K04400; EC 3.4.22.63]
* Tab1 (101696480): TGF-beta activated kinase 1 (MAP3K7) binding protein 1 [K04403]
* Tab2 (101698406): TGF-beta activated kinase 1/MAP3K7 binding protein 2 [K04404]
* Map3k1 (101720769): mitogen-activated protein kinase kinase kinase 1 [K04416; EC 2.7.11.25]
* Map3k7 (101718269): mitogen-activated protein kinase kinase kinase 7 [K04427; EC 2.7.11.25]
* Map2k4 (101705822): mitogen-activated protein kinase kinase 4 [K04430; EC 2.7.12.2]
* Map2k7 (101710666): mitogen-activated protein kinase kinase 7 [K04431; EC 2.7.12.2]
* Map2k3 (101718318): mitogen-activated protein kinase kinase 3 [K04432; EC 2.7.12.2]
* Map2k6 (101703028): mitogen-activated protein kinase kinase 6 [K04433; EC 2.7.12.2]
* Mapk9 (101698286): mitogen-activated protein kinase 9 [K04440; EC 2.7.11.24]
* Mapk10 (101712980): mitogen-activated protein kinase 10 [K04440; EC 2.7.11.24]
* Mapk8 (101715259): mitogen-activated protein kinase 8 [K04440; EC 2.7.11.24]
* Mapk11 (101705370): mitogen-activated protein kinase 11 [K04441; EC 2.7.11.24]
* Mapk12 (101706002): mitogen-activated protein kinase 12 [K04441; EC 2.7.11.24]
* Mapk13 (101715692): mitogen-activated protein kinase 13 [K04441; EC 2.7.11.24]
* Mapk14 (106007524): mitogen-activated protein kinase 14 [K04441; EC 2.7.11.24]
* Nfatc1 (101697946): nuclear factor of activated T-cells 1 [K04446]
* Jak2 (101717708): Janus kinase 2 [K04447; EC 2.7.10.2]
* Jun (101722197): Jun proto-oncogene, AP-1 transcription factor subunit [K04448]
* Atf2 (101717365): activating transcription factor 2 [K04450]
* Tp53 (101701769): tumor protein p53 [K04451]
* Akt1 (101700695): AKT serine/threonine kinase 1 [K04456; EC 2.7.11.1]
* Akt3 (101701289): AKT serine/threonine kinase 3 [K04456; EC 2.7.11.1]
* Akt2 (101719164): AKT serine/threonine kinase 2 [K04456; EC 2.7.11.1]
* Chuk (101719306): conserved helix-loop-helix ubiquitous kinase [K04467; EC 2.7.11.10]
* Ep300 (101711512): E1A binding protein p300 [K04498; EC 2.3.1.48]
* Crebbp (101714025): CREB binding protein [K04498; EC 2.3.1.48]
* Smad4 (101703764): SMAD family member 4 [K04501]
* Tgfbr1 (101718090): transforming growth factor beta receptor 1 [K04674; EC 2.7.11.30]
* Stat3 (101721899): signal transducer and activator of transcription 3 [K04692]
* Bid (101710493): BH3 interacting domain death agonist [K04726]
* LOC101722472 (101722472): BH3 interacting domain death agonist [K04726]
* Myd88 (101712637): myeloid differentiation primary response 88 [K04729]
* Irak1 (101699021): interleukin 1 receptor associated kinase 1 [K04730; EC 2.7.11.1]
* Irak4 (101698190): interleukin 1 receptor associated kinase 4 [K04733; EC 2.7.11.1]
* Nfkbia (101709256): NFKB inhibitor alpha [K04734]
* Rela (101716738): RELA proto-oncogene, NF-kB subunit [K04735]
* Caspase-12 (101725565): caspase-12 [K04741; EC 3.4.22.-]
* Pcna (101714005): proliferating cell nuclear antigen [K04802]
* Ifnar1 (101724158): interferon alpha and beta receptor subunit 1 [K05130]
* Tlr3 (101716400): toll like receptor 3 [K05401]
* Tirap (101715320): toll-interleukin 1 receptor (TIR) domain-containing adaptor protein [K05403]
* Il6 (101702602): interleukin 6 [K05405]
* Tbk1 (101713766): TANK binding kinase 1 [K05410; EC 2.7.11.10]
* Irf3 (101722762): interferon regulatory factor 3 [K05411]
* LOC101697163 (101697163): interferon alpha-4-like [K05414]
* Ifnb1 (101699042): interferon beta 1 [K05415]
* LOC101723869 (101723869): interferon beta-like [K05415]
* Src (101703827): SRC proto-oncogene, non-receptor tyrosine kinase [K05704; EC 2.7.10.2]
* Ticam1 (101721230): toll-like receptor adapter molecule 1 [K05842]
* Creb1 (101712503): cAMP responsive element binding protein 1 [K05870]
* Ptk2b (101714384): protein tyrosine kinase 2 beta [K05871; EC 2.7.10.2]
* Hspg2 (101700294): heparan sulfate proteoglycan 2 [K06255]
* Rb1 (101703701): RB transcriptional corepressor 1 [K06618]
* E2f3 (101698963): E2F transcription factor 3 [K06620]
* Cdkn1a (101710552): cyclin dependent kinase inhibitor 1A [K06625]
* Ccne2 (101701725): cyclin E2 [K06626]
* Ccne1 (101711961): cyclin E1 [K06626]
* Ccna2 (101717784): cyclin A2 [K06627]
* Ccna1 (101718933): cyclin A1 [K06627]
* Ikbkb (101711077): inhibitor of nuclear factor kappa B kinase subunit beta [K07209; EC 2.7.11.10]
* Ikbkg (101712077): inhibitor of nuclear factor kappa B kinase subunit gamma [K07210]
* Ikbke (101697947): inhibitor of nuclear factor kappa B kinase subunit epsilon [K07211; EC 2.7.11.10]
* Kras (101718997): KRAS proto-oncogene, GTPase [K07827]
* Nras (101719269): neuroblastoma RAS viral oncogene homolog [K07828]
* Birc5 (101703201): baculoviral IAP repeat containing 5 [K08731]
* 101697060: cytochrome c [K08738]
* 101698192: cytochrome c [K08738]
* 101700356: cytochrome c [K08738]
* 101704529: cytochrome c [K08738]
* 101704956: cytochrome c [K08738]
* 101706454: cytochrome c [K08738]
* 101711005: cytochrome c [K08738]
* 101713105: cytochrome c [K08738]
* Cycs (101718508): cytochrome c [K08738]
* 101721536: cytochrome c [K08738]
* 101723798: cytochrome c [K08738]
* 101724567: cytochrome c [K08738]
* Araf (101723157): A-Raf proto-oncogene, serine/threonine kinase [K08845; EC 2.7.11.1]
* Creb5 (101703315): cAMP responsive element binding protein 5 [K09047]
* Creb3l1 (101698748): cAMP responsive element binding protein 3 like 1 [K09048]
* Creb3l4 (101706643): cAMP responsive element binding protein 3 like 4 [K09048]
* Creb3l2 (101715715): cAMP responsive element binding protein 3 like 2 [K09048]
* Creb3l3 (101716023): cAMP responsive element binding protein 3 like 3 [K09048]
* Creb3 (101718447): cAMP responsive element binding protein 3 [K09048]
* Atf6b (101715793): activating transcription factor 6 beta [K09049]
* E2f2 (101711793): E2F transcription factor 2 [K09389]
* Irf7 (101710824): interferon regulatory factor 7 [K09447]
* Cxcl8 (101707734): C-X-C motif chemokine ligand 8 [K10030]
* Ddb2 (101715591): damage specific DNA binding protein 2 [K10140]
* Tlr2 (101724657): toll like receptor 2 [K10159]
* Tlr4 (101715916): toll like receptor 4 [K10160]
* Ddb1 (101712635): damage specific DNA binding protein 1 [K10610]
* Jak1 (101710283): Janus kinase 1 [K11217; EC 2.7.10.2]
* Jak3 (101715472): Janus kinase 3 [K11218; EC 2.7.10.2]
* Tyk2 (101715782): tyrosine kinase 2 [K11219; EC 2.7.10.2]
* Stat1 (101718902): signal transducer and activator of transcription 1 [K11220]
* Stat2 (101707295): signal transducer and activator of transcription 2 [K11221]
* Stat4 (101718558): signal transducer and activator of transcription 4 [K11222]
* Stat5b (101722721): signal transducer and activator of transcription 5B [K11224]
* Stat6 (101725744): signal transducer and activator of transcription 6 [K11225]
* Ddx3x (101700551): DEAD-box helicase 3, X-linked [K11594; EC 5.6.2.7]
* 101711814: ATP-dependent RNA helicase DDX3X-like [K11594; EC 5.6.2.7]
* 106010772: ATP-dependent RNA helicase DDX3X-like [K11594; EC 5.6.2.7]
* Egr2 (101712435): early growth response 2 [K12496]
* Egr3 (101726389): early growth response 3 [K12497]
* Rigi (101717131): DExD/H-box helicase 58 [K12646; EC 5.6.2.6]
* Ifih1 (101721395): interferon induced with helicase C domain 1 [K12647; EC 5.6.2.6]
* Mavs (101703437): mitochondrial antiviral-signaling protein [K12648]
* Tgfb1 (101704230): transforming growth factor beta 1 [K13375]
* Tgfb2 (101707457): transforming growth factor beta 2 [K13376]
* Tgfb3 (101712904): transforming growth factor beta 3 [K13377]
* Slc10a1 (101703071): solute carrier family 10 (sodium/bile acid cotransporter), member 1 [K14341]
* Vdac3 (101709540): voltage dependent anion channel 3 [K15041]
* Ywhab (101705080): tyrosine 3-monooxygenase/tryptophan 5-monooxygenase activation protein beta [K16197]
* Ywhaq (101720117): tyrosine 3-monooxygenase/tryptophan 5-monooxygenase activation protein theta [K16197]
* 101720841: 14-3-3 protein zeta/delta [K16197]
* Ywhaz (101721954): tyrosine 3-monooxygenase/tryptophan 5-monooxygenase activation protein zeta [K16197]
* Nfatc2 (101722005): nuclear factor of activated T-cells 2 [K17332]
* Nfatc3 (101696341): nuclear factor of activated T-cells 3 [K17333]
* Nfatc4 (101718532): nuclear factor of activated T-cells 4 [K17334]
* E2f1 (101717980): E2F transcription factor 1 [K17454]
* Prkcb (101722702): protein kinase C beta [K19662; EC 2.7.11.13]
* Prkcg (101698346): protein kinase C gamma [K19663; EC 2.7.11.13]
* Smad3 (101713378): SMAD family member 3 [K23605]

This pathway is Hepatitis B - Heterocephalus glaber (naked mole-rat).
KEGG pathway hgl05161
Class: Human Diseases > Infectious disease: viral

Hepatitis B virus (HBV) is an enveloped virus and contains a partially double-stranded relaxed circular DNA (RC-DNA) genome. After entry into hepatocytes, HBV RC-DNA is transported to the nucleus and converted into a covalently closed circular molecule cccDNA. The cccDNA is the template for transcription of all viral RNAs including the pregenomic RNA (pgRNA), encoding for 7 viral proteins: large, middle, and small envelope proteins (LHBs, MHBs, and SHBs) that form the surface antigen (HBsAg), the core antigen (HBcAg), the e antigen (HBeAg), the HBV polymerase, and the regulatory protein X (HBx). The pgRNA interacts with the viral polymerase protein to initiate the encapsidation into the core particles. Through endoplasmic reticulum, the core particles finish assembling with the envelope proteins and are released. HBV infection leads to a wide spectrum of liver diseases raging from chronic hepatitis, cirrhosis to hepatocellular carcinoma. The mechanism of liver injury is still not clear. However, HBV proteins target host proteins, involved in a variety of functions, thus regulating transcription, cellular signaling cascades, proliferation, differentiation, and apoptosis.
